Biotin biosynthesis in Caldinitratiruptor microaerophilus JCM 16183

Genome GCF_025999835.1 (Clostridia); 3 of 8 orthologous groups present.

- UbiE, Ubiquinone/menaquinone biosynthesis C-methylase UbiE/MenG (COG2226): caldi_RS01295 (WP_264843277.1, 271 aa), caldi_RS01515 (WP_264843325.1, 210 aa), caldi_RS01565 (WP_264843337.1, 246 aa), caldi_RS01690 (WP_264843367.1, 202 aa), caldi_RS06485 (WP_264844296.1, 229 aa), caldi_RS07945 (WP_264844565.1, 196 aa), caldi_RS09105 (WP_264841464.1, 224 aa), caldi_RS11345 (WP_264841876.1, 255 aa), caldi_RS16590 (WP_264842854.1, 196 aa)
- BioA, Adenosylmethionine-8-amino-7-oxononanoate aminotransferase (COG0161; EC 2.6.1.62): caldi_RS06035 (WP_264844205.1, 462 aa), caldi_RS16115 (WP_264842761.1, 900 aa), caldi_RS17470 (WP_264843015.1, 459 aa)
- BirA2, Biotin-protein ligase (COG0340; EC 6.3.4.15): caldi_RS08490 (WP_264844652.1, 329 aa)
Not found in this genome: CypX (COG2124), BioW (COG1424), BioF (COG0156), BioD (COG0132), BioB (COG0502)
